EMBL GEMs Belnapia rosea CGMCC 1 10758: Transport, extracellular
Organism: Belnapia rosea CGMCC 1 10758
28 reactions and 11 genes.
The model file names no subsystems; reactions are grouped by the subsystem or pathway that their identifiers have in BiGG, VMH, KEGG or MetaCyc, so a group may be only a fragment of its pathway.

1. Acetoacetate transport via proton symport (ACACt2)
   Acetoacetate [extracellular space] + H+ [extracellular space] ⇌ Acetoacetate [cytosol] + H+ [cytosol]
   Genes: WP_090571370.1

2. Acetaldehyde reversible transport (ACALDt)
   Acetaldehyde [extracellular space] ⇌ Acetaldehyde [cytosol]
   Genes: none (spontaneous)

3. 2 oxoglutarate reversible transport via symport (AKGt2r)
   2-Oxoglutarate [extracellular space] + H+ [extracellular space] ⇌ 2-Oxoglutarate [cytosol] + H+ [cytosol]
   Genes: WP_090561164.1

4. Aspartate transport via proton symport (2 H) (ASPt2_2)
   L-Aspartate [extracellular space] + 2 H+ [extracellular space] → L-Aspartate [cytosol] + 2 H+ [cytosol]
   Genes: WP_090564671.1

5. Butyrate transport via proton symport, reversible (BUTt2r)
   Butyrate (n-C4:0) [extracellular space] + H+ [extracellular space] ⇌ Butyrate (n-C4:0) [cytosol] + H+ [cytosol]
   Genes: WP_090571370.1

6. Benzoate transport (diffusion) (BZt)
   Benzoate [extracellular space] ⇌ Benzoate [cytosol]
   Genes: none (spontaneous)

7. CO2 transporter via diffusion (CO2t)
   CO2 [extracellular space] ⇌ CO2 [cytosol]
   Genes: none (spontaneous)

8. Deoxyadenosine transport in via proton symport (DADNt2)
   Deoxyadenosine [extracellular space] + H+ [extracellular space] → Deoxyadenosine [cytosol] + H+ [cytosol]
   Genes: WP_090563993.1

9. Deoxycytidine transport in via proton symport (DCYTt2)
   Deoxycytidine [extracellular space] + H+ [extracellular space] → Deoxycytidine [cytosol] + H+ [cytosol]
   Genes: WP_090563993.1

10. D lactate transport via proton symport (D_LACt2)
   H+ [extracellular space] + D-Lactate [extracellular space] ⇌ H+ [cytosol] + D-Lactate [cytosol]
   Genes: WP_090561422.1

11. Deoxyuridine transport in via proton symport (DURIt2)
   Deoxyuridine [extracellular space] + H+ [extracellular space] → Deoxyuridine [cytosol] + H+ [cytosol]
   Genes: WP_090563993.1

12. Fumarate transport via proton symport (2 H) (FUMt2_2)
   Fumarate [extracellular space] + 2 H+ [extracellular space] → Fumarate [cytosol] + 2 H+ [cytosol]
   Genes: WP_090564671.1

13. Glycolate transport via proton symport, reversible (GLYCLTt2r)
   Glycolate [extracellular space] + H+ [extracellular space] ⇌ Glycolate [cytosol] + H+ [cytosol]
   Genes: WP_090561422.1

14. H2O transport via diffusion (H2Ot)
   H2O [extracellular space] ⇌ H2O [cytosol]
   Genes: none (spontaneous)

15. H2St
   Hydrogen sulfide [extracellular space] ⇌ Hydrogen sulfide [cytosol]
   Genes: none (spontaneous)

16. L lactate reversible transport via proton symport (L_LACt2r)
   H+ [extracellular space] + L-Lactate [extracellular space] ⇌ H+ [cytosol] + L-Lactate [cytosol]
   Genes: WP_090560514.1 or WP_090561422.1

17. Malate transport via proton symport (2 H) (MALt2_2)
   2 H+ [extracellular space] + L-Malate [extracellular space] → 2 H+ [cytosol] + L-Malate [cytosol]
   Genes: WP_090564671.1

18. Sodium proton antiporter  HNA is 11 (NAt3_1)
   Sodium [cytosol] + H+ [extracellular space] → H+ [cytosol] + Sodium [extracellular space]
   Genes: WP_090561551.1 or WP_090565157.1 or WP_090566359.1

19. Nicotinamide acid uptake (NCAMUP)
   Nicotinamide [extracellular space] → Nicotinamide [cytosol]

20. Ammonia reversible transport (NH4t)
   Ammonium [extracellular space] ⇌ Ammonium [cytosol]
   Genes: none (spontaneous)

21. NO transport (diffusion) (NOt)
   Nitric oxide [extracellular space] ⇌ Nitric oxide [cytosol]

22. O2 transport  diffusion (O2t)
   O2 [extracellular space] ⇌ O2 [cytosol]
   Genes: none (spontaneous)

23. Pyruvate transport in via proton symport (PYRt2)
   H+ [extracellular space] + Pyruvate [extracellular space] ⇌ H+ [cytosol] + Pyruvate [cytosol]
   Genes: WP_090560514.1

24. SO4t4 2 (SO4t4_2)
   2 Sodium [extracellular space] + Sulfate [extracellular space] → 2 Sodium [cytosol] + Sulfate [cytosol]
   Genes: WP_090567403.1

25. Spermidine transport out via proton antiport (SPMDt3)
   Spermidine [cytosol] + H+ [extracellular space] → H+ [cytosol] + Spermidine [extracellular space]

26. Succinate transport via proton symport (2 H) (SUCCt2_2)
   2 H+ [extracellular space] + Succinate [extracellular space] → 2 H+ [cytosol] + Succinate [cytosol]
   Genes: WP_090564671.1

27. Succinate transport via proton symport (SUCCt2r)
   H+ [extracellular space] + Succinate [extracellular space] ⇌ H+ [cytosol] + Succinate [cytosol]
   Genes: WP_090568774.1

28. Uridine transport in via proton symport (URIt2)
   H+ [extracellular space] + Uridine [extracellular space] → H+ [cytosol] + Uridine [cytosol]
   Genes: WP_090563993.1